Organism: Chinchilla lanigera
Source: Rat Genome Database Pathway Ontology annotations
Evidence codes: ISO sequence orthology

Genes annotated directly: ISO from SMPDB (9):
Hrh2, Cckbr, Atp4a, Chrm3, Ca1, Clic2, Gast, Slc26a3, Atp4b

Pathway: pirenzepine pharmacodynamics pathway
The pathway of pirenzepine-target interaction and of the biochemical or physiological responses to drug.  Genetic variations can cause differences in the response of the organism to the drug.
Identifier: PW:0001884
Parent terms: is a pirenzepine drug pathway
